Peptidoglycan biosynthesis in [Clostridium] asparagiforme DSM 15981

Class: Cell wall biogenesis. Proteins placed by automatic annotation (unreviewed entries).

Member: D-alanine--D-alanine ligase (EC 6.3.2.4). Genes: ddl (CLOSTASPAR_05532, C0D8D3)
  2 D-alanine + ATP = D-alanyl-D-alanine + ADP + phosphate + H(+) [RHEA:11224]
Member: UDP-N-acetylmuramate dehydrogenase (EC 1.3.1.98). Genes: CLOSTASPAR_03576 (C0D2T7)
  UDP-N-acetyl-alpha-D-muramate + NADP(+) = UDP-N-acetyl-3-O-(1-carboxyvinyl)-alpha-D-glucosamine + NADPH + H(+) [RHEA:12248]
Member: UDP-N-acetylmuramoyl-L-alanine--D-glutamate ligase (EC 6.3.2.9). Genes: murD (CLOSTASPAR_01090, C0CVT6), murD (CLOSTASPAR_03681, C0D340)
  UDP-N-acetyl-alpha-D-muramoyl-L-alanine + D-glutamate + ATP = UDP-N-acetyl-alpha-D-muramoyl-L-alanyl-D-glutamate + ADP + phosphate + H(+) [RHEA:16429]
Member: UDP-N-acetylglucosamine 1-carboxyvinyltransferase (EC 2.5.1.7). Genes: murA (CLOSTASPAR_00281, C0CTI3), murA (CLOSTASPAR_03679, C0D338)
  phosphoenolpyruvate + UDP-N-acetyl-alpha-D-glucosamine = UDP-N-acetyl-3-O-(1-carboxyvinyl)-alpha-D-glucosamine + phosphate [RHEA:18681]
Member: UDP-N-acetylmuramate--L-alanine ligase (EC 6.3.2.8). Genes: murC (CLOSTASPAR_02241, C0CZ14)
  UDP-N-acetyl-alpha-D-muramate + L-alanine + ATP = UDP-N-acetyl-alpha-D-muramoyl-L-alanine + ADP + phosphate + H(+) [RHEA:23372]
Member: peptidoglycan glycosyltransferase (EC 2.4.99.28). Genes: CLOSTASPAR_00781 (C0CUY0), CLOSTASPAR_05417 (C0D819)
  [GlcNAc-(1->4)-Mur2Ac(oyl-L-Ala-gamma-D-Glu-L-Lys-D-Ala-D-Ala)](n)-di-trans,octa-cis-undecaprenyl diphosphate + beta-D-GlcNAc-(1->4)-Mur2Ac(oyl-L-Ala-gamma-D-Glu-L-Lys-D-Ala-D-Ala)-di-trans,octa-cis-undecaprenyl diphosphate = [GlcNAc-(1->4)-Mur2Ac(oyl-L-Ala-gamma-D-Glu-L-Lys-D-Ala-D-Ala)](n+1)-di-trans,octa-cis-undecaprenyl diphosphate + di-trans,octa-cis-undecaprenyl diphosphate + H(+) [RHEA:23708]
Member: UDP-N-acetylmuramoyl-tripeptide--D-alanyl-D-alanine ligase (EC 6.3.2.10). Genes: murF (CLOSTASPAR_05842, C0D992)
  D-alanyl-D-alanine + UDP-N-acetyl-alpha-D-muramoyl-L-alanyl-gamma-D-glutamyl-meso-2,6-diaminopimelate + ATP = UDP-N-acetyl-alpha-D-muramoyl-L-alanyl-gamma-D-glutamyl-meso-2,6-diaminopimeloyl-D-alanyl-D-alanine + ADP + phosphate + H(+) [RHEA:28374]
Member: phospho-N-acetylmuramoyl-pentapeptide-transferase (EC 2.7.8.13). Genes: mraY (CLOSTASPAR_03682, C0D341)
  UDP-N-acetyl-alpha-D-muramoyl-L-alanyl-gamma-D-glutamyl-meso-2,6-diaminopimeloyl-D-alanyl-D-alanine + di-trans,octa-cis-undecaprenyl phosphate = di-trans,octa-cis-undecaprenyl diphospho-N-acetyl-alpha-D-muramoyl-L-alanyl-D-glutamyl-meso-2,6-diaminopimeloyl-D-alanyl-D-alanine + UMP [RHEA:28386]
Member: undecaprenyldiphospho-muramoylpentapeptide beta-N-acetylglucosaminyltransferase (EC 2.4.1.227). Genes: murG (CLOSTASPAR_00737, C0CUP5)
  di-trans,octa-cis-undecaprenyl diphospho-N-acetyl-alpha-D-muramoyl-L-alanyl-D-glutamyl-meso-2,6-diaminopimeloyl-D-alanyl-D-alanine + UDP-N-acetyl-alpha-D-glucosamine = di-trans,octa-cis-undecaprenyl diphospho-[N-acetyl-alpha-D-glucosaminyl-(1->4)]-N-acetyl-alpha-D-muramoyl-L-alanyl-D-glutamyl-meso-2,6-diaminopimeloyl-D-alanyl-D-alanine + UDP + H(+) [RHEA:31227]
Member: UDP-N-acetyl-alpha-D-muramoyl-L-alanyl-L-glutamate epimerase (EC 5.1.1.23). Genes: murL (CLOSTASPAR_01091, C0CVT7)
  UDP-N-acetyl-alpha-D-muramoyl-L-alanyl-L-glutamate + ATP + H2O = UDP-N-acetyl-alpha-D-muramoyl-L-alanyl-D-glutamate + AMP + diphosphate + H(+) [RHEA:58812]
Other members. Genes: CLOSTASPAR_00589 (C0CUE0), CLOSTASPAR_03193 (C0D1Q4), CLOSTASPAR_03201 (C0D1R2), CLOSTASPAR_03289 (C0D200), CLOSTASPAR_03819 (C0D3H8), CLOSTASPAR_05416 (C0D818), CLOSTASPAR_05717 (C0D8W8), murE (CLOSTASPAR_05841, C0D991)
